A KEGG organism pathway
Organism: Agrobacterium arsenijevicii (Prokaryotes > Bacteria > Alphaproteobacteria > Agrobacterium)
Projected from a reference pathway through KEGG orthologs, so not all of it need apply to this organism.
Only part of this genome's gene assignments is listed here.

Genes
* dnaE (AB1J11_004560): DNA polymerase III subunit alpha [K02337; EC 2.7.7.7]
* dnaN (AB1J11_014050): DNA polymerase III subunit beta [K02338; EC 2.7.7.7]
* mutS (AB1J11_000105): DNA mismatch repair protein MutS [K03555]
* mutL (AB1J11_001675): DNA mismatch repair protein MutL [K03572]
* xseA (AB1J11_013890): exodeoxyribonuclease VII large subunit [K03601; EC 3.1.11.6]
* recJ (AB1J11_006435): single-stranded-DNA-specific exonuclease [K07462; EC 3.1.-.-]

This pathway is Mismatch repair - Agrobacterium arsenijevicii.
KEGG pathway aars03430
Class: Genetic Information Processing > Replication and repair
